Reactions with no subsystem in Flavobacterium aquatile LMG 4008
Subsystem of EMBL GEMs Flavobacterium aquatile LMG 4008, a genome-scale metabolic model of Flavobacterium aquatile LMG 4008. It holds 16 reactions and 11 genes.

- Arsenate + Reduced thioredoxin -> Arsenite + H2O + Oxidized thioredoxin in the cytosol. Arsenate reductase (thioredoxin) (EC 1.20.4.4), encoded by WP_035128744.1.
- 4-Carboxymuconolactone -> CO2 + H+ + 5-Oxo-4,5-dihydrofuran-2-acetate in the cytosol. 4 carboxymuconolactone decarboxylase (EC 4.1.1.44), encoded by WP_035125801.1.
- L-Glutamate + Mercaptopyruvate -> 2-Oxoglutarate + L-Cysteine in the cytosol. Cysteine transaminase irreversible (EC 2.6.1.3), no gene assigned.
- 0.000215957 10-Formyltetrahydrofolate + 0.497466 L-Alanine + 0.000215957 S-Adenosyl-L-methionine + 0.286451 L-Arginine + 0.233442 L-Asparagine + 0.233442 L-Aspartate + 52.4155 ATP + 0.00504062 Calcium + 0.00504062 Chloride + 0.000557809 Coenzyme A + 9.68419e-05 Co2+ + 0.129292 CTP + 0.000686609 Cu2+ + 0.0886878 L-Cysteine + 0.0253397 DATP + 0.0261638 DCTP + 0.0261638 DGTP + 0.0253397 DTTP + 0.000215957 Flavin adenine dinucleotide oxidized + 0.00650293 Fe2+ + 0.00756142 Fe3+ + 0.254849 L-Glutamine + 0.254849 L-Glutamate + 0.59329 Glycine + 0.208303 GTP + 47.0666 H2O + 0.0917461 L-Histidine + 0.281354 L-Isoleucine + 0.189029 Potassium + 0.436303 L-Leucine + 0.332324 L-Lysine + 0.148832 L-Methionine + 0.00840103 Magnesium + 0.000215957 5,10-Methylenetetrahydrofolate + 0.000669178 Mn2+ + 9.68419e-05 Menaquinol 8 + 0.00177318 Nicotinamide adenine dinucleotide + 0.000432883 Nicotinamide adenine dinucleotide phosphate + 0.179414 L-Phenylalanine + 0.214074 L-Proline + 0.000215957 Pyridoxal 5'-phosphate + 0.000215957 Riboflavin + 0.208977 L-Serine + 0.004201 Sulfate + 0.000215957 5,6,7,8-Tetrahydrofolate + 0.000215957 Thiamine diphosphate + 0.245675 L-Threonine + 0.0550478 L-Tryptophan + 0.133541 L-Tyrosine + 0.0968419 Undecaprenyl-diphospho-N-acetylmuramoyl-(N-acetylglucosamine)-L-ala-D-glu-meso-2,6-diaminopimeloyl-D-ala-D-ala + 0.139553 UTP + 0.409798 L-Valine + 0.000330231 Zinc -> 52.2462 ADP + 52.2462 H+ + 52.242 Phosphate + 0.749462 Diphosphate in the cytosol. Biomass reaction, no gene assigned.
- L-Homocysteine + L-Serine -> H2O + L Cystathionine in the cytosol. Cystathionine b synthase, no gene assigned.
- H2O + L Cystathionine -> 2-Oxobutanoate + L-Cysteine + Ammonium in the cytosol. Cystathionine g lyase, encoded by WP_035127615.1.
- (S)-3-Hydroxydodecanoyl-CoA <-> H2O + Trans Dodec 2 enoyl CoA in the cytosol. 3 hydroxyacyl CoA dehydratase  3 hydroxydodecanoyl CoA, no gene assigned.
- Oxidized glutathione + 2 H2O <-> 2 Reduced glutathione + Hydrogen peroxide in the extracellular space. Glutathione peroxidase, encoded by WP_035128254.1.
- Acetoacetyl-CoA + H+ + Nicotinamide adenine dinucleotide - reduced <-> Nicotinamide adenine dinucleotide + S 3 Hydroxybutyryl CoA in the cytosol. 3 hydroxyacyl CoA dehydrogenase  acetoacetyl CoA, encoded by WP_035126770.1 or WP_035128346.1.
- S 3 Hydroxybutyryl CoA <-> Crotonoyl-CoA + H2O in the cytosol. 3 hydroxyacyl CoA dehydratase  3 hydroxybutanoyl CoA, no gene assigned.
- 2-Hydroxyhepta-2-4-dienedioate <-> 2-Oxohept-3-ene-1,7-dioate in the cytosol. 2-hydroxyhepta-2,4-diene-1,7-dioate isomerase, no gene assigned.
- Acetoacetyl-CoA + Acetyl-CoA + H2O -> Coenzyme A + H+ + Hydroxymethylglutaryl CoA in the cytosol. Hydroxymethylglutaryl CoA synthase (ir) (EC 2.3.3.10), encoded by WP_035128672.1.
- 2 H+ + 2 Nicotinamide adenine dinucleotide phosphate - reduced + Hydroxymethylglutaryl CoA -> Coenzyme A + 2 Nicotinamide adenine dinucleotide phosphate + R Mevalonate in the cytosol. Hydroxymethylglutaryl CoA reductase (ir) (EC 1.1.1.34), encoded by WP_035125502.1.
- 5-Formamido-1-(5-phospho-D-ribosyl)imidazole-4-carboxamide -> H2O + IMP in the cytosol. IMP cyclohydrolase (EC 3.5.4.10), encoded by WP_035125529.1.
- 3-Phospho-D-glyceroyl phosphate + ADP <-> 3-Phospho-D-glycerate + ATP in the cytosol. Phosphoglycerate kinase, encoded by WP_035124447.1.
- 3-Phospho-D-glycerate <-> D-Glycerate 2-phosphate in the cytosol. Phosphoglycerate mutase (EC 5.4.2.12), encoded by WP_035123315.1.

Genes: WP_035128744.1, WP_035125801.1, WP_035127615.1, WP_035128254.1, WP_035126770.1, WP_035128346.1, WP_035125502.1, WP_035128672.1, WP_035125529.1, WP_035124447.1, WP_035123315.1